Organism: Hymenobacter lapidarius. Proteins placed by automatic annotation (unreviewed entries).

Sub-pathway: heme O from protoheme
Step 1 of 1: heme o synthase (EC 2.5.1.141). Genes: ctaB (BEN47_15395, A0A1G1T2D0)
  heme b + (2E,6E)-farnesyl diphosphate + H2O = Fe(II)-heme o + diphosphate [RHEA:28070]

Pathway: heme O biosynthesis (porphyrin-containing compound metabolism) in Hymenobacter lapidarius.
